Tricarboxylic acid cycle in Haloquadratum walsbyi DSM 16790

Class: Carbohydrate metabolism. Proteins placed by automatic annotation (unreviewed entries).

Sub-pathway: (S)-malate from fumarate
Step 1 of 1: fumarate hydratase (EC 4.2.1.2). Genes: fumC (HQ_2471A, Q18HF5)
  (S)-malate = fumarate + H2O [RHEA:12460]

Sub-pathway: isocitrate from oxaloacetate
Step 1 of 2: citrate synthase (unknown stereospecificity) (EC 2.3.3.16); citrate (Si)-synthase (EC 2.3.3.1). Genes: citZ (HQ_1349A, Q18KH2)
  oxaloacetate + acetyl-CoA + H2O = citrate + CoA + H(+) [RHEA:16845]

Sub-pathway: succinate from succinyl-CoA (ligase route)
Step 1 of 1: succinate--CoA ligase (ADP-forming) (EC 6.2.1.5); succinate--CoA ligase (GDP-forming) (EC 6.2.1.4). Genes: sucC (HQ_2858A, Q18GD4), sucD (HQ_2857A, Q18GD5)
  succinate + ATP + CoA = succinyl-CoA + ADP + phosphate [RHEA:17661]
  GTP + succinate + CoA = succinyl-CoA + GDP + phosphate [RHEA:22120]
